Organism: Saccharum spontaneum
Source: MapMan bin assignment (PLAZA 5.0)

Genes assigned to this bin (3):
- Sspon.07G0008080-2C
- Sspon.07G0008080-1A
- Sspon.07G0008080-3D

MapMan bin: RNA processing > organelle machinery > RNA modification > C-to-U RNA editing > PPR-type RNA editing factor activities > RNA editing factor (MEF32)
Identifier: 16.11.3.3.4.29
Parent bin: RNA processing > organelle machinery > RNA modification > C-to-U RNA editing > PPR-type RNA editing factor activities
